A KEGG organism pathway
Organism: Pendulispora albinea (Prokaryotes > Bacteria > Myxococcota > Pendulispora)
Genes are placed on KEGG's reference pathway by orthology. The organism may not use every step.
Only part of this genome's gene assignments is listed here.

## Reactions
* Propanoyl-CoA <=> Propenoyl-CoA. Electron-transferring flavoprotein + Propanoyl-CoA <=> Reduced electron-transferring flavoprotein + Propenoyl-CoA (R04432, EC 1.3.8.1). Catalysed by butyryl-CoA dehydrogenase: LZC94_10610.
* Propenoyl-CoA <=> 3-Hydroxypropionyl-CoA. 3-Hydroxypropionyl-CoA <=> Propenoyl-CoA + H2O (R03045, EC 4.2.1.17). Catalysed by 3-hydroxyacyl-CoA dehydrogenase / enoyl-CoA hydratase / 3-hydroxybutyryl-CoA epimerase: fadJ (LZC94_42045).
* Propanoyl-CoA => (S)-Methylmalonyl-CoA. ATP + Propanoyl-CoA + HCO3- <=> ADP + Orthophosphate + (S)-Methylmalonyl-CoA (R01859, EC 6.4.1.3). Catalysed by propionyl-CoA carboxylase beta subunit: LZC94_43315.
* Oxaloacetate + Propanoyl-CoA <=> 2-Methylcitrate. 2-Methylcitrate + CoA <=> Propanoyl-CoA + Oxaloacetate + H2O (R00931, EC 2.3.3.5). Catalysed by 2-methylcitrate synthase: prpC (LZC94_41275).
* (Z)-But-2-ene-1,2,3-tricarboxylate <=> (2S,3R)-3-Hydroxybutane-1,2,3-tricarboxylate. (2S,3R)-3-Hydroxybutane-1,2,3-tricarboxylate <=> (Z)-But-2-ene-1,2,3-tricarboxylate + H2O (R04425, EC 4.2.1.99). Catalysed by aconitate hydratase A / 2-methylisocitrate dehydratase: acnA (LZC94_04430).
* (2S,3R)-3-Hydroxybutane-1,2,3-tricarboxylate <=> Succinate. (2S,3R)-3-Hydroxybutane-1,2,3-tricarboxylate <=> Pyruvate + Succinate (R00409, EC 4.1.3.30). Catalysed by isocitrate/methylisocitrate lyase: aceA (LZC94_25170); methylisocitrate lyase: prpB (LZC94_41280).
* Propanoyl-CoA <=> Propionyladenylate. Propionyladenylate + CoA <=> AMP + Propanoyl-CoA (R00926, EC 6.2.1.1). Catalysed by acetyl-CoA synthetase: LZC94_24985, acs (LZC94_32165).
* Propionyladenylate <=> Propanoate. ATP + Propanoate <=> Diphosphate + Propionyladenylate (R01354, EC 6.2.1.1). Catalysed by acetyl-CoA synthetase: LZC94_24985, acs.
* Thiamin diphosphate + 2-Oxobutanoate => 2-(alpha-Hydroxypropyl)thiamine diphosphate. 2-Oxobutanoate + Thiamin diphosphate <=> 2-(alpha-Hydroxypropyl)thiamine diphosphate + CO2 (R10996, EC 1.2.4.4). Catalysed by 2-oxoisovalerate dehydrogenase E1 component subunit beta: LZC94_16710.
* 2-(alpha-Hydroxypropyl)thiamine diphosphate + Enzyme N6-(lipoyl)lysine <=> Enzyme N6-(S-propyldihydrolipoyl)lysine + Thiamin diphosphate (R10997, EC 1.2.4.4). Catalysed by 2-oxoisovalerate dehydrogenase E1 component subunit beta: LZC94_16710.
* Enzyme N6-(dihydrolipoyl)lysine => Enzyme N6-(lipoyl)lysine. Enzyme N6-(dihydrolipoyl)lysine + NAD+ <=> Enzyme N6-(lipoyl)lysine + NADH + H+ (R07618, EC 1.8.1.4). Catalysed by dihydrolipoyl dehydrogenase: lpdA (LZC94_16640).
* beta-Alanine <=> 3-Oxopropanoate. beta-Alanine + 2-Oxoglutarate <=> 3-Oxopropanoate + L-Glutamate (R00908, EC 2.6.1.19). Catalysed by 4-aminobutyrate aminotransferase / (S)-3-amino-2-methylpropionate transaminase / 5-aminovalerate transaminase: LZC94_43030.
* Acetyl-CoA => Malonyl-CoA. ATP + Acetyl-CoA + HCO3- <=> ADP + Orthophosphate + Malonyl-CoA (R00742, EC 6.4.1.2). Catalysed by acetyl-CoA carboxylase, biotin carboxylase subunit: accC (LZC94_26700); acetyl-CoA carboxylase carboxyl transferase subunit beta: accD (LZC94_07095); acetyl-CoA carboxylase biotin carboxyl carrier protein: LZC94_18700.
* Succinate <=> Succinyl-CoA. ATP + Succinate + CoA <=> ADP + Orthophosphate + Succinyl-CoA (R00405, EC 6.2.1.5). Catalysed by succinyl-CoA synthetase alpha subunit: sucD (LZC94_08405); succinyl-CoA synthetase beta subunit: sucC (LZC94_08400).

Name of this pathway: Propanoate metabolism - Pendulispora albinea
KEGG pathway palj00640
Class: Metabolism > Carbohydrate metabolism

## Modules complete in this genome
* Methylcitrate cycle (M00982)
